Glutamine biosynthesis in Entomospira culicis BR151

Genome GCF_028748145.1 (Spirochaetota); 1 of 6 orthologous groups present.

- GltD, NADPH-dependent glutamate synthase small chain (COG0493; EC 1.4.1.13): PVA46_RS01510 (WP_167695013.1, 418 aa)
  2 L-glutamate + NADP(+) = L-glutamine + 2-oxoglutarate + NADPH + H(+)
Not found in this genome: GdhA (COG0334), GlnA (COG0174), GltB1 (COG0067), GltB2 (COG0069), GltB3 (COG0070)
